Organism: Lottiidibacillus patelloidae. Proteins placed by automatic annotation (unreviewed entries).

Sub-pathway: L-tryptophan from chorismate
Step 2 of 5: anthranilate phosphoribosyltransferase (EC 2.4.2.18). Genes: trpD (CIB95_00540, A0A263BWQ7)
  N-(5-phospho-beta-D-ribosyl)anthranilate + diphosphate = 5-phospho-alpha-D-ribose 1-diphosphate + anthranilate [RHEA:11768]
Step 3 of 5: phosphoribosylanthranilate isomerase (EC 5.3.1.24). Genes: trpF (CIB95_00550, A0A263BX14)
  N-(5-phospho-beta-D-ribosyl)anthranilate = 1-(2-carboxyphenylamino)-1-deoxy-D-ribulose 5-phosphate [RHEA:21540]
Step 4 of 5: indole-3-glycerol-phosphate synthase (EC 4.1.1.48). Genes: trpC (CIB95_00545, A0A263BWH9)
  1-(2-carboxyphenylamino)-1-deoxy-D-ribulose 5-phosphate + H(+) = (1S,2R)-1-C-(indol-3-yl)glycerol 3-phosphate + CO2 + H2O [RHEA:23476]
Step 5 of 5: tryptophan synthase (EC 4.2.1.20). Genes: trpB (CIB95_00555, A0A263BWJ0), trpA (CIB95_00560, A0A263BWL9)
  (1S,2R)-1-C-(indol-3-yl)glycerol 3-phosphate + L-serine = D-glyceraldehyde 3-phosphate + L-tryptophan + H2O [RHEA:10532]

Pathway: L-tryptophan biosynthesis (amino-acid biosynthesis) in Lottiidibacillus patelloidae.
